Organism: Metapseudomonas lalkuanensis. Proteins placed by automatic annotation (unreviewed entries).

Sub-pathway: (S)-tetrahydrodipicolinate from L-aspartate
Step 1 of 4: aspartate kinase (EC 2.7.2.4). Genes: FXN65_20650 (A0A5J6QS05)
  L-aspartate + ATP = 4-phospho-L-aspartate + ADP [RHEA:23776]
Step 2 of 4: aspartate-semialdehyde dehydrogenase (EC 1.2.1.11). Genes: asd (FXN65_09315, A0A5J6QID2)
  L-aspartate 4-semialdehyde + phosphate + NADP(+) = 4-phospho-L-aspartate + NADPH + H(+) [RHEA:24284]
Step 3 of 4: 4-hydroxy-tetrahydrodipicolinate synthase (EC 4.3.3.7). Genes: dapA (FXN65_19460, A0A5J6QPA1), dapA (FXN65_21330, A0A5J6QPN2)
  L-aspartate 4-semialdehyde + pyruvate = (2S,4S)-4-hydroxy-2,3,4,5-tetrahydrodipicolinate + H2O + H(+) [RHEA:34171]
Step 4 of 4: 4-hydroxy-tetrahydrodipicolinate reductase (EC 1.17.1.8). Genes: dapB (FXN65_23820, A0A5J6QUF4)
  (S)-2,3,4,5-tetrahydrodipicolinate + NAD(+) + H2O = (2S,4S)-4-hydroxy-2,3,4,5-tetrahydrodipicolinate + NADH + H(+) [RHEA:35323]
  (S)-2,3,4,5-tetrahydrodipicolinate + NADP(+) + H2O = (2S,4S)-4-hydroxy-2,3,4,5-tetrahydrodipicolinate + NADPH + H(+) [RHEA:35331]

Sub-pathway: LL-2,6-diaminopimelate from (S)-tetrahydrodipicolinate (succinylase route)
Step 1 of 3: 2,3,4,5-tetrahydropyridine-2,6-dicarboxylate N-succinyltransferase (EC 2.3.1.117). Genes: dapD (FXN65_21975, A0A5J6QTE6)
  (S)-2,3,4,5-tetrahydrodipicolinate + succinyl-CoA + H2O = (S)-2-succinylamino-6-oxoheptanedioate + CoA [RHEA:17325]
Step 3 of 3: succinyl-diaminopimelate desuccinylase (EC 3.5.1.18). Genes: dapE (FXN65_22005, A0A5J6QQG0)
  N-succinyl-(2S,6S)-2,6-diaminopimelate + H2O = (2S,6S)-2,6-diaminopimelate + succinate [RHEA:22608]

Sub-pathway: DL-2,6-diaminopimelate from LL-2,6-diaminopimelate
Step 1 of 1: diaminopimelate epimerase (EC 5.1.1.7). Genes: dapF (FXN65_12885, A0A5J6QQB8), dapF (FXN65_26995, A0A5J6QXN7)
  (2S,6S)-2,6-diaminopimelate = meso-2,6-diaminopimelate [RHEA:15393]

Sub-pathway: L-lysine from DL-2,6-diaminopimelate
Step 1 of 1: diaminopimelate decarboxylase (EC 4.1.1.20). Genes: lysA (FXN65_05860, A0A5J6QGB4), lysA (FXN65_26990, A0A5J6QS18)
  meso-2,6-diaminopimelate + H(+) = L-lysine + CO2 [RHEA:15101]

Pathway: L-lysine biosynthesis via DAP pathway (amino-acid biosynthesis) in Metapseudomonas lalkuanensis.
